Organism: Streptomyces kanasensis. Proteins placed by automatic annotation (unreviewed entries).

Sub-pathway: L-valine from pyruvate
Step 1 of 4: acetolactate synthase (EC 2.2.1.6). Genes: ATE80_14740 (A0A117IWF2)
  2 pyruvate + H(+) = (2S)-2-acetolactate + CO2 [RHEA:25249]
Step 2 of 4: ketol-acid reductoisomerase (NADP(+)) (EC 1.1.1.86); ketol-acid reductoisomerase [NAD(P)(+)] (EC 1.1.1.383). Genes: ilvC (ATE80_30760, A0A117IUP3)
  (2R)-2,3-dihydroxy-3-methylbutanoate + NADP(+) = (2S)-2-acetolactate + NADPH + H(+) [RHEA:22068]
  (2R,3R)-2,3-dihydroxy-3-methylpentanoate + NADP(+) = (S)-2-ethyl-2-hydroxy-3-oxobutanoate + NADPH + H(+) [RHEA:13493]
Step 3 of 4: dihydroxy-acid dehydratase (EC 4.2.1.9). Genes: ilvD (ATE80_15810, A0A100Y566)
  (2R,3R)-2,3-dihydroxy-3-methylpentanoate = (S)-3-methyl-2-oxopentanoate + H2O [RHEA:27694]
  (2R)-2,3-dihydroxy-3-methylbutanoate = 3-methyl-2-oxobutanoate + H2O [RHEA:24809]
Step 4 of 4: branched-chain-amino-acid transaminase (EC 2.6.1.42). Genes: ATE80_12490 (A0A117IWF6)
  L-isoleucine + 2-oxoglutarate = (S)-3-methyl-2-oxopentanoate + L-glutamate [RHEA:24801]
  L-leucine + 2-oxoglutarate = 4-methyl-2-oxopentanoate + L-glutamate [RHEA:18321]
  L-valine + 2-oxoglutarate = 3-methyl-2-oxobutanoate + L-glutamate [RHEA:24813]

Pathway: L-valine biosynthesis (amino-acid biosynthesis) in Streptomyces kanasensis.
